Alpha-ribazole biosynthesis in Clostridium tagluense

Class: Nucleoside biosynthesis. Proteins placed by automatic annotation (unreviewed entries).

Sub-pathway: alpha-ribazole from 5,6-dimethylbenzimidazole
Step 1 of 2: nicotinate-nucleotide--dimethylbenzimidazole phosphoribosyltransferase (EC 2.4.2.21). Genes: cobT (Ctaglu_13890, A0A401UJN7)
  5,6-dimethylbenzimidazole + nicotinate beta-D-ribonucleotide = alpha-ribazole 5'-phosphate + nicotinate + H(+) [RHEA:11196]
